Organism: Glycine max
Source: MapMan bin assignment (MapMan store resource 533)

Genes assigned to this bin (2):
- LOC100815210 (dihydroorotase, mitochondrial-like)
- LOC100804389 (dihydroorotase, mitochondrial)

MapMan bin: Nucleotide metabolism > pyrimidines > de novo biosynthesis > dihydroorotase (PYR4)
Identifier: 6.2.1.3
Parent bin: Nucleotide metabolism > pyrimidines > de novo biosynthesis
